Organism: Rubripirellula lacrimiformis K22.7, genome GCF_007741535.1 (Planctomycetota); 7 of 8 orthologous groups of one pathway present.

- Zwf, Glucose-6-phosphate dehydrogenase (COG0364; EC 1.1.1.49): K227x_RS21955 (WP_145172939.1, 483 aa)
  D-glucose 6-phosphate + NADP(+) = 6-phospho-D-glucono-1,5-lactone + NADPH + H(+)
- Pgl, 6-phosphogluconolactonase (COG0363; EC 3.1.1.31): K227x_RS18720 (WP_145171880.1, 286 aa), K227x_RS20280 (WP_145172376.1, 641 aa), K227x_RS22795 (WP_246146084.1, 237 aa), K227x_RS29040 (WP_145176401.1, 245 aa), K227x_RS29175 (WP_246146372.1, 254 aa)
  6-phospho-D-glucono-1,5-lactone + H2O = 6-phospho-D-gluconate + H(+)
- Gnd, 6-phosphogluconate dehydrogenase (COG0362; EC 1.1.1.44): K227x_RS23230 (WP_145173501.1, 492 aa)
  6-phospho-D-gluconate + NADP(+) = D-ribulose 5-phosphate + CO2 + NADPH
- Rpe, Ribulose-5-phosphate 3-epimerase (COG0036; EC 5.1.3.1): K227x_RS21170 (WP_145172688.1, 235 aa)
  D-ribulose 5-phosphate = D-xylulose 5-phosphate
- RpiB, Ribose 5-phosphate isomerase B (COG0698; EC 5.3.1.6): K227x_RS07505 (WP_261343425.1, 171 aa), K227x_RS08290 (WP_145169082.1, 163 aa)
  aldehydo-D-ribose 5-phosphate = D-ribulose 5-phosphate
- TktA, Transketolase (COG0021; EC 2.2.1.1): K227x_RS08190 (WP_246146671.1, 681 aa)
  D-sedoheptulose 7-phosphate + D-glyceraldehyde 3-phosphate = aldehydo-D-ribose 5-phosphate + D-xylulose 5-phosphate
- TalB, Transaldolase (COG0176; EC 2.2.1.2): K227x_RS23450 (WP_145173598.1, 352 aa)
  D-sedoheptulose 7-phosphate + D-glyceraldehyde 3-phosphate = D-erythrose 4-phosphate + beta-D-fructose 6-phosphate
Not found in this genome: RpiA (COG0120)

Pathway or system: Pentose phosphate pathway.
